Peptidoglycan biosynthesis in Salibacterium salarium

Class: Cell wall biogenesis. Proteins placed by automatic annotation (unreviewed entries).

Member: D-alanine--D-alanine ligase (EC 6.3.2.4). Genes: ddl (D7Z54_33975, A0A428MS23), ddl (D7Z54_27890, A0A428MVM5)
  2 D-alanine + ATP = D-alanyl-D-alanine + ADP + phosphate + H(+) [RHEA:11224]
Member: UDP-N-acetylmuramate dehydrogenase (EC 1.3.1.98). Genes: murB (D7Z54_21005, A0A3R9QIS7), murB (D7Z54_21750, A0A3R9RAZ0)
  UDP-N-acetyl-alpha-D-muramate + NADP(+) = UDP-N-acetyl-3-O-(1-carboxyvinyl)-alpha-D-glucosamine + NADPH + H(+) [RHEA:12248]
Member: glutamate racemase (EC 5.1.1.3). Genes: racE (D7Z54_16375, A0A428N1W4), racE (D7Z54_14135, A0A428N2S7)
  L-glutamate = D-glutamate [RHEA:12813]
Member: UDP-N-acetylmuramoyl-L-alanine--D-glutamate ligase (EC 6.3.2.9). Genes: murD (D7Z54_21765, A0A3R9P6E1), murD (D7Z54_20990, A0A428MYW2)
  UDP-N-acetyl-alpha-D-muramoyl-L-alanine + D-glutamate + ATP = UDP-N-acetyl-alpha-D-muramoyl-L-alanyl-D-glutamate + ADP + phosphate + H(+) [RHEA:16429]
Member: UDP-N-acetylglucosamine 1-carboxyvinyltransferase (EC 2.5.1.7). Genes: murA (D7Z54_30020, A0A3R9QG26), murA (D7Z54_18490, A0A3R9QRK7), murA (D7Z54_18640, A0A3R9WR81)
  phosphoenolpyruvate + UDP-N-acetyl-alpha-D-glucosamine = UDP-N-acetyl-3-O-(1-carboxyvinyl)-alpha-D-glucosamine + phosphate [RHEA:18681]
Member: UDP-N-acetylmuramate--L-alanine ligase (EC 6.3.2.8). Genes: murC (D7Z54_06730, A0A3R9P9E5), murC (D7Z54_12890, A0A428N3Q6)
  UDP-N-acetyl-alpha-D-muramate + L-alanine + ATP = UDP-N-acetyl-alpha-D-muramoyl-L-alanine + ADP + phosphate + H(+) [RHEA:23372]
Member: UDP-N-acetylmuramoyl-L-alanyl-D-glutamate--2,6-diaminopimelate ligase (EC 6.3.2.13). Genes: murE (D7Z54_21775, A0A3R9P2A8), murE (D7Z54_20980, A0A428MYZ5)
  UDP-N-acetyl-alpha-D-muramoyl-L-alanyl-D-glutamate + meso-2,6-diaminopimelate + ATP = UDP-N-acetyl-alpha-D-muramoyl-L-alanyl-gamma-D-glutamyl-meso-2,6-diaminopimelate + ADP + phosphate + H(+) [RHEA:23676]
Member: phospho-N-acetylmuramoyl-pentapeptide-transferase (EC 2.7.8.13). Genes: mraY (D7Z54_21770, A0A3R9QIQ8), mraY (D7Z54_20985, A0A3R9RB10)
  UDP-N-acetyl-alpha-D-muramoyl-L-alanyl-gamma-D-glutamyl-meso-2,6-diaminopimeloyl-D-alanyl-D-alanine + di-trans,octa-cis-undecaprenyl phosphate = di-trans,octa-cis-undecaprenyl diphospho-N-acetyl-alpha-D-muramoyl-L-alanyl-D-glutamyl-meso-2,6-diaminopimeloyl-D-alanyl-D-alanine + UMP [RHEA:28386]
Member: undecaprenyldiphospho-muramoylpentapeptide beta-N-acetylglucosaminyltransferase (EC 2.4.1.227). Genes: murG (D7Z54_21000, A0A3R9P6G3)
  di-trans,octa-cis-undecaprenyl diphospho-N-acetyl-alpha-D-muramoyl-L-alanyl-D-glutamyl-meso-2,6-diaminopimeloyl-D-alanyl-D-alanine + UDP-N-acetyl-alpha-D-glucosamine = di-trans,octa-cis-undecaprenyl diphospho-[N-acetyl-alpha-D-glucosaminyl-(1->4)]-N-acetyl-alpha-D-muramoyl-L-alanyl-D-glutamyl-meso-2,6-diaminopimeloyl-D-alanyl-D-alanine + UDP + H(+) [RHEA:31227]
Other members. Genes: D7Z54_20975 (A0A3R9P545), D7Z54_20970 (A0A3R9PID5), D7Z54_30275 (A0A3R9QG02), D7Z54_21785 (A0A3R9QIR9), D7Z54_05450 (A0A3R9QP78), D7Z54_05590 (A0A3R9QW28), D7Z54_23460 (A0A3R9RAH7), D7Z54_29300 (A0A428MUL7), D7Z54_21780 (A0A428MYU6), murJ (D7Z54_18210, A0A428N0P6), D7Z54_17560 (A0A428N0W1), D7Z54_17700 (A0A428N186), murJ (D7Z54_10110, A0A428N581), D7Z54_05060 (A0A428N821)
